A KEGG organism pathway
Organism: Arachidicoccus ginsenosidivorans (Prokaryotes > Bacteria > Bacteroidota > Arachidicoccus)
Genes are placed on KEGG's reference pathway by orthology. The organism may not use every step.

## Reactions
- Succinate semialdehyde => Succinate. Succinate semialdehyde + NAD+ + H2O <=> Succinate + NADH + H+ (R00713, EC 1.2.1.16). Catalysed by succinate-semialdehyde dehydrogenase / glutarate-semialdehyde dehydrogenase: FSB73_00605.
- Succinate semialdehyde => Succinate. Succinate semialdehyde + NADP+ + H2O <=> Succinate + NADPH + H+ (R00714, EC 1.2.1.16, 1.2.1.79). Catalysed by succinate-semialdehyde dehydrogenase / glutarate-semialdehyde dehydrogenase: FSB73_00605.
- L-Glutamate <=> Ammonia + 2-Oxoglutarate. L-Glutamate + NAD+ + H2O <=> 2-Oxoglutarate + Ammonia + NADH + H+ (R00243, EC 1.4.1.3). Catalysed by glutamate dehydrogenase (NAD(P)+): FSB73_15790.
- L-Glutamate <=> Ammonia + 2-Oxoglutarate. L-Glutamate + NADP+ + H2O <=> 2-Oxoglutarate + Ammonia + NADPH + H+ (R00248, EC 1.4.1.13, 1.4.1.3, 1.4.1.4). Catalysed by glutamate dehydrogenase (NAD(P)+): FSB73_15790; glutamate dehydrogenase (NADP+): FSB73_16045; glutamate synthase (NADPH) large chain: gltB (FSB73_16605); glutamate synthase (NADPH) small chain: FSB73_16600.
- L-Glutamine + 2-Oxoglutarate => L-Glutamate. 2 L-Glutamate + NADP+ <=> L-Glutamine + 2-Oxoglutarate + NADPH + H+ (R00114, EC 1.4.1.13). Catalysed by glutamate synthase (NADPH) large chain: gltB; glutamate synthase (NADPH) small chain: FSB73_16600.
- L-Glutamate => L-Glutamine. ATP + L-Glutamate + Ammonia <=> ADP + Orthophosphate + L-Glutamine (R00253, EC 6.3.1.2). Catalysed by glutamine synthetase: FSB73_08665.
- L-Glutamine => Ammonia + L-Glutamate. L-Glutamine + H2O <=> L-Glutamate + Ammonia (R00256, EC 3.5.1.2, 6.3.5.5). Catalysed by carbamoyl-phosphate synthase large subunit: FSB73_18295, carB (FSB73_04840); carbamoyl-phosphate synthase small subunit: carA (FSB73_03955); phosphoribosylformylglycinamidine synthase subunit PurQ / glutaminase: purQ (FSB73_04815).
- L-Glutamine => Carbamoyl phosphate. 2 ATP + L-Glutamine + HCO3- + H2O <=> 2 ADP + Orthophosphate + L-Glutamate + Carbamoyl phosphate (R00575, EC 6.3.5.5). Catalysed by carbamoyl-phosphate synthase large subunit: FSB73_18295, carB; carbamoyl-phosphate synthase small subunit: carA.
- L-Glutamine => D-Glucosamine 6-phosphate. L-Glutamine + D-Fructose 6-phosphate <=> L-Glutamate + D-Glucosamine 6-phosphate (R00768, EC 2.6.1.16). Catalysed by glutamine---fructose-6-phosphate transaminase (isomerizing): glmS (FSB73_16110).
- L-Glutamine => 5-Phosphoribosylamine. 5-Phosphoribosylamine + Diphosphate + L-Glutamate <=> L-Glutamine + 5-Phospho-alpha-D-ribose 1-diphosphate + H2O (R01072, EC 2.4.2.14). Catalysed by amidophosphoribosyltransferase: FSB73_09190.
- Pyruvate => L-Alanine. L-Alanine + NAD+ + H2O <=> Pyruvate + Ammonia + NADH + H+ (R00396, EC 1.4.1.1). Catalysed by alanine dehydrogenase: FSB73_08010.
- L-Aspartate <=> Oxaloacetate. L-Aspartate + 2-Oxoglutarate <=> Oxaloacetate + L-Glutamate (R00355, EC 2.6.1.1). Catalysed by aspartate aminotransferase: FSB73_08315.
- L-Aspartate => Oxaloacetate. L-Aspartate + H2O + Oxygen <=> Oxaloacetate + Ammonia + Hydrogen peroxide (R00357, EC 1.4.3.16). Catalysed by L-aspartate oxidase: nadB (FSB73_02630).
- L-Asparagine => L-Aspartate. L-Asparagine + H2O <=> L-Aspartate + Ammonia (R00485, EC 3.5.1.1). Catalysed by L-asparaginase: FSB73_18965.
- L-Aspartate => N-Carbamoyl-L-aspartate. Carbamoyl phosphate + L-Aspartate <=> Orthophosphate + N-Carbamoyl-L-aspartate (R01397, EC 2.1.3.2). Catalysed by aspartate carbamoyltransferase catalytic subunit: FSB73_15215.
- L-Aspartate => N-(L-Arginino)succinate. ATP + L-Citrulline + L-Aspartate <=> AMP + Diphosphate + N-(L-Arginino)succinate (R01954, EC 6.3.4.5). Catalysed by argininosuccinate synthase: FSB73_03480.

Name of this pathway: Alanine, aspartate and glutamate metabolism - Arachidicoccus ginsenosidivorans
KEGG pathway agi00250
Class: Metabolism > Amino acid metabolism
